Riboflavin/FAD biosynthesis in Paludisphaera borealis PX4

Genome GCF_001956985.1 (Planctomycetota); 8 of 12 orthologous groups present.

- ribA, GTP cyclohydrolase II (COG0807; EC 3.5.4.25): BSF38_RS18960 (WP_076348242.1, 412 aa)
  GTP + 4 H2O = 2,5-diamino-6-hydroxy-4-(5-phosphoribosylamino)-pyrimidine + formate + 2 phosphate + 3 H(+)
- ArfB, 2-amino-5-formylamino-6-ribosylaminopyrimidin-4-one 5'-monophosphate deformylase (COG1402; EC 3.5.1.102): BSF38_RS20025 (WP_237170536.1, 255 aa), BSF38_RS26575 (WP_076350063.1, 254 aa)
  2-amino-5-formylamino-6-(5-phospho-D-ribosylamino)pyrimidin-4(3H)-one + H2O = 2,5-diamino-6-(1-D-ribosylamino)pyrimidin-4(3H)-one 5'-phosphate + formate + H(+)
- RibD1, Diaminohydroxyphosphoribosylaminopyrimidine deaminase (COG0117; EC 3.5.4.26): BSF38_RS05620 (WP_076343836.1, 384 aa)
  2,5-diamino-6-hydroxy-4-(5-phosphoribosylamino)-pyrimidine + H2O + H(+) = 5-amino-6-(5-phospho-D-ribosylamino)uracil + NH4(+)
- RibD2, 5-amino-6-(5-phosphoribosylamino)uracil reductase (COG1985; EC 1.1.1.193): BSF38_RS05620 (WP_076343836.1, 384 aa)
  5-amino-6-(5-phospho-D-ribitylamino)uracil + NADP(+) = 5-amino-6-(5-phospho-D-ribosylamino)uracil + NADPH + H(+)
- RibB, 3,4-dihydroxy-2-butanone 4-phosphate synthase (COG0108; EC 4.1.99.12): BSF38_RS18960 (WP_076348242.1, 412 aa)
  D-ribulose 5-phosphate = (2S)-2-hydroxy-3-oxobutyl phosphate + formate + H(+)
- RibE, 6,7-dimethyl-8-ribityllumazine synthase (COG0054; EC 2.5.1.78): BSF38_RS05395 (WP_076343799.1, 156 aa)
  (2S)-2-hydroxy-3-oxobutyl phosphate + 5-amino-6-(D-ribitylamino)uracil = 6,7-dimethyl-8-(1-D-ribityl)lumazine + phosphate + 2 H2O + H(+)
- RibC, Riboflavin synthase (COG0307; EC 2.5.1.9): BSF38_RS17005 (WP_076347575.1, 197 aa)
  2 6,7-dimethyl-8-(1-D-ribityl)lumazine + H(+) = 5-amino-6-(D-ribitylamino)uracil + riboflavin
- RibF1, FAD synthase (COG0196; EC 2.7.7.2): BSF38_RS11425 (WP_076345694.1, 315 aa)
  FMN + ATP + H(+) = FAD + diphosphate
Not found in this genome: gch3 (COG2429), RibCA (COG1731), RifK (COG1339), RibL (COG0615)
